Glyoxylate and dicarboxylate metabolism in Lelliottia amnigena
Subsystem of Lelliottia_amnigena_S43_bc43_testmultiplegenomes (TheMEMOLab/SalmonMicrobialGenomeAtlas_SMGA), a genome-scale metabolic model of Lelliottia amnigena. It holds 8 reactions and 39 genes.

1. Formate Dehydrogenase, EC 1.2.1.2
   Formate + NAD+ => CO2 + NADH  (cytosol)
   Genes: (Lelliottia_amnigena_S43_bc43__testmultiplegenomes.RAST.CDS.7633 or Lelliottia_amnigena_S43_bc43__testmultiplegenomes.RAST.CDS.7634 or Lelliottia_amnigena_S43_bc43__testmultiplegenomes.RAST.CDS.1756 or Lelliottia_amnigena_S43_bc43__testmultiplegenomes.RAST.CDS.1755) or Lelliottia_amnigena_S43_bc43__testmultiplegenomes.RAST.CDS.5003 or (Lelliottia_amnigena_S43_bc43__testmultiplegenomes.RAST.CDS.1764 or Lelliottia_amnigena_S43_bc43__testmultiplegenomes.RAST.CDS.1763 or Lelliottia_amnigena_S43_bc43__testmultiplegenomes.RAST.CDS.1761 or Lelliottia_amnigena_S43_bc43__testmultiplegenomes.RAST.CDS.1760 or Lelliottia_amnigena_S43_bc43__testmultiplegenomes.RAST.CDS.1762) or (Lelliottia_amnigena_S43_bc43__testmultiplegenomes.RAST.CDS.2350 or Lelliottia_amnigena_S43_bc43__testmultiplegenomes.RAST.CDS.2348 or Lelliottia_amnigena_S43_bc43__testmultiplegenomes.RAST.CDS.2349 or Lelliottia_amnigena_S43_bc43__testmultiplegenomes.RAST.CDS.2347) or (Lelliottia_amnigena_S43_bc43__testmultiplegenomes.RAST.CDS.7630 or Lelliottia_amnigena_S43_bc43__testmultiplegenomes.RAST.CDS.4999 or Lelliottia_amnigena_S43_bc43__testmultiplegenomes.RAST.CDS.5000 or Lelliottia_amnigena_S43_bc43__testmultiplegenomes.RAST.CDS.5001 or Lelliottia_amnigena_S43_bc43__testmultiplegenomes.RAST.CDS.7628 or Lelliottia_amnigena_S43_bc43__testmultiplegenomes.RAST.CDS.7629) or (Lelliottia_amnigena_S43_bc43__testmultiplegenomes.RAST.CDS.7632 or Lelliottia_amnigena_S43_bc43__testmultiplegenomes.RAST.CDS.1759 or Lelliottia_amnigena_S43_bc43__testmultiplegenomes.RAST.CDS.7631 or Lelliottia_amnigena_S43_bc43__testmultiplegenomes.RAST.CDS.1758 or Lelliottia_amnigena_S43_bc43__testmultiplegenomes.RAST.CDS.1757) or Lelliottia_amnigena_S43_bc43__testmultiplegenomes.RAST.CDS.5002

2. Glycolaldehyde dehydrogenase
   glycolaldehyde + H2O + NAD+ <=> glycolate + 2 H+ + NADH  (cytosol)
   Genes: Lelliottia_amnigena_S43_bc43__testmultiplegenomes.RAST.CDS.8196 or Lelliottia_amnigena_S43_bc43__testmultiplegenomes.RAST.CDS.8194 or Lelliottia_amnigena_S43_bc43__testmultiplegenomes.RAST.CDS.8195

3. Glyoxylate synthase, reversible
   CoA + H+ + L-malate <=> Acetyl-CoA + glyoxylate + H2O  (cytosol)
   Genes: Lelliottia_amnigena_S43_bc43__testmultiplegenomes.RAST.CDS.252

4. Glycolate dehydrogenase (NAD), EC 1.1.1.26, 1.1.1.29, 1.1.1.79
   glyoxylate + H+ + NADH => glycolate + NAD+  (cytosol)
   Genes: Lelliottia_amnigena_S43_bc43__testmultiplegenomes.RAST.CDS.7202 or Lelliottia_amnigena_S43_bc43__testmultiplegenomes.RAST.CDS.7203

5. Phosphoglycolate Phosphatase, EC 3.1.3.18
   2-phosphonatoglycolate(3-) + H2O => glycolate + phosphate  (cytosol)
   Genes: Lelliottia_amnigena_S43_bc43__testmultiplegenomes.RAST.CDS.4402 or Lelliottia_amnigena_S43_bc43__testmultiplegenomes.RAST.CDS.4401

6. tartronate semialdehyde reductase irreversible
   2-Hydroxy-3-oxopropanoate + H+ + NADH => D-glycerate + NAD+  (cytosol)
   Genes: Lelliottia_amnigena_S43_bc43__testmultiplegenomes.RAST.CDS.3954 or Lelliottia_amnigena_S43_bc43__testmultiplegenomes.RAST.CDS.3952 or Lelliottia_amnigena_S43_bc43__testmultiplegenomes.RAST.CDS.3955 or Lelliottia_amnigena_S43_bc43__testmultiplegenomes.RAST.CDS.3953

7. Glycerate Kinase, EC 2.7.1.165, 2.7.1.31
   ATP + D-glycerate => D-Glycerate 2-phosphate + ADP + H+  (cytosol)
   Genes: Lelliottia_amnigena_S43_bc43__testmultiplegenomes.RAST.CDS.3951

8. tartronate semialdehyde reductase, NADP
   2-Hydroxy-3-oxopropanoate + H+ + NADPH <=> D-glycerate + NADP+  (cytosol)
   Genes: Lelliottia_amnigena_S43_bc43__testmultiplegenomes.RAST.CDS.3953 or Lelliottia_amnigena_S43_bc43__testmultiplegenomes.RAST.CDS.3955 or Lelliottia_amnigena_S43_bc43__testmultiplegenomes.RAST.CDS.3952 or Lelliottia_amnigena_S43_bc43__testmultiplegenomes.RAST.CDS.3954

Genes: Lelliottia_amnigena_S43_bc43__testmultiplegenomes.RAST.CDS.7633, Lelliottia_amnigena_S43_bc43__testmultiplegenomes.RAST.CDS.7634, Lelliottia_amnigena_S43_bc43__testmultiplegenomes.RAST.CDS.1756, Lelliottia_amnigena_S43_bc43__testmultiplegenomes.RAST.CDS.1755, Lelliottia_amnigena_S43_bc43__testmultiplegenomes.RAST.CDS.5003, Lelliottia_amnigena_S43_bc43__testmultiplegenomes.RAST.CDS.1764, Lelliottia_amnigena_S43_bc43__testmultiplegenomes.RAST.CDS.1763, Lelliottia_amnigena_S43_bc43__testmultiplegenomes.RAST.CDS.1761, Lelliottia_amnigena_S43_bc43__testmultiplegenomes.RAST.CDS.1760, Lelliottia_amnigena_S43_bc43__testmultiplegenomes.RAST.CDS.1762, Lelliottia_amnigena_S43_bc43__testmultiplegenomes.RAST.CDS.2350, Lelliottia_amnigena_S43_bc43__testmultiplegenomes.RAST.CDS.2348, Lelliottia_amnigena_S43_bc43__testmultiplegenomes.RAST.CDS.2349, Lelliottia_amnigena_S43_bc43__testmultiplegenomes.RAST.CDS.2347, Lelliottia_amnigena_S43_bc43__testmultiplegenomes.RAST.CDS.7630, Lelliottia_amnigena_S43_bc43__testmultiplegenomes.RAST.CDS.4999, Lelliottia_amnigena_S43_bc43__testmultiplegenomes.RAST.CDS.5000, Lelliottia_amnigena_S43_bc43__testmultiplegenomes.RAST.CDS.5001, Lelliottia_amnigena_S43_bc43__testmultiplegenomes.RAST.CDS.7628, Lelliottia_amnigena_S43_bc43__testmultiplegenomes.RAST.CDS.7629, Lelliottia_amnigena_S43_bc43__testmultiplegenomes.RAST.CDS.7632, Lelliottia_amnigena_S43_bc43__testmultiplegenomes.RAST.CDS.1759, Lelliottia_amnigena_S43_bc43__testmultiplegenomes.RAST.CDS.7631, Lelliottia_amnigena_S43_bc43__testmultiplegenomes.RAST.CDS.1758, Lelliottia_amnigena_S43_bc43__testmultiplegenomes.RAST.CDS.1757, Lelliottia_amnigena_S43_bc43__testmultiplegenomes.RAST.CDS.5002, Lelliottia_amnigena_S43_bc43__testmultiplegenomes.RAST.CDS.8196, Lelliottia_amnigena_S43_bc43__testmultiplegenomes.RAST.CDS.8194, Lelliottia_amnigena_S43_bc43__testmultiplegenomes.RAST.CDS.8195, Lelliottia_amnigena_S43_bc43__testmultiplegenomes.RAST.CDS.252, Lelliottia_amnigena_S43_bc43__testmultiplegenomes.RAST.CDS.3951, Lelliottia_amnigena_S43_bc43__testmultiplegenomes.RAST.CDS.7202, Lelliottia_amnigena_S43_bc43__testmultiplegenomes.RAST.CDS.7203, Lelliottia_amnigena_S43_bc43__testmultiplegenomes.RAST.CDS.4402, Lelliottia_amnigena_S43_bc43__testmultiplegenomes.RAST.CDS.4401, Lelliottia_amnigena_S43_bc43__testmultiplegenomes.RAST.CDS.3954, Lelliottia_amnigena_S43_bc43__testmultiplegenomes.RAST.CDS.3952, Lelliottia_amnigena_S43_bc43__testmultiplegenomes.RAST.CDS.3955, Lelliottia_amnigena_S43_bc43__testmultiplegenomes.RAST.CDS.3953